Galactose metabolism in Scytonema hofmanni UTEX 2349
Subsystem of EMBL GEMs Scytonema hofmanni UTEX 2349, a genome-scale metabolic model of Scytonema hofmanni UTEX 2349. It holds 3 reactions.
The model file names no subsystems; reactions are grouped by the subsystem or pathway that their identifiers have in BiGG, VMH, KEGG or MetaCyc, so a group may be only a fragment of its pathway.

1. Galactose 1 phosphate uridylyltransferase (GALT), EC 2.7.7.64
   Alpha-D-Galactose 1-phosphate + H+ + UTP <=> Diphosphate + UDPgalactose  (cytosol)

2. Beta-glucuronidase (tryptophanyl) (GLCAASE3)
   H2O + Tryptophanyl-beta-D-glucuronide => D-Glucuronate + H+ + L-Tryptophan  (cytosol)

3. Glucuronosyltransferase (tryptophanyl) (GLCURT)
   L-Tryptophan + UDP-D-glucuronate <=> UDP + Tryptophanyl-beta-D-glucuronide  (cytosol)